Organism: Musa acuminata
Source: MapMan bin assignment (PLAZA 5.0)

Mercaptopyruvate sulfurtransferase (3):
Ma03_g24720 Ma05_g07870 Ma09_g26720

Sulfur dioxygenase (2):
Ma01_g21430, Ma07_g26860

Desulfhydrase (3):
Ma11_g16210, Ma02_g20180, Ma10_g06290

MapMan bin: Amino acid metabolism > degradation > cysteine
Identifier: 4.2.6
Parent bin: Amino acid metabolism > degradation
Child terms with annotated genes: Amino acid metabolism > degradation > cysteine > mercaptopyruvate sulfurtransferase (3); Amino acid metabolism > degradation > cysteine > sulfur dioxygenase (2); Amino acid metabolism > degradation > cysteine > cysteine desulfhydrase (3)
